A KEGG organism pathway
Organism: Rickettsia prowazekii Dachau (Prokaryotes > Bacteria > Alphaproteobacteria > Rickettsia)
Genes are placed on KEGG's reference pathway by orthology. The organism may not use every step.

Reactions
  Propenoyl-CoA <=> 3-Hydroxypropionyl-CoA. 3-Hydroxypropionyl-CoA <=> Propenoyl-CoA + H2O (R03045, EC 4.2.1.17). Catalysed by 3-hydroxyacyl-CoA dehydrogenase / enoyl-CoA hydratase / 3-hydroxybutyryl-CoA epimerase: MA3_02710.
  Propanoyl-CoA => (S)-Methylmalonyl-CoA. ATP + Propanoyl-CoA + HCO3- <=> ADP + Orthophosphate + (S)-Methylmalonyl-CoA (R01859, EC 6.4.1.3). Catalysed by propionyl-CoA carboxylase alpha subunit: MA3_03005; propionyl-CoA carboxylase beta subunit: MA3_03010.
  (Z)-But-2-ene-1,2,3-tricarboxylate <=> (2S,3R)-3-Hydroxybutane-1,2,3-tricarboxylate. (2S,3R)-3-Hydroxybutane-1,2,3-tricarboxylate <=> (Z)-But-2-ene-1,2,3-tricarboxylate + H2O (R04425, EC 4.2.1.99). Catalysed by aconitate hydratase A / 2-methylisocitrate dehydratase: MA3_03910.
  Propanoyl phosphate <=> Propanoyl-CoA. Propanoyl-CoA + Orthophosphate <=> Propanoyl phosphate + CoA (R00921, EC 2.3.1.8). Catalysed by phosphate acetyltransferase: MA3_00530.
  Enzyme N6-(dihydrolipoyl)lysine => Enzyme N6-(lipoyl)lysine. Enzyme N6-(dihydrolipoyl)lysine + NAD+ <=> Enzyme N6-(lipoyl)lysine + NADH + H+ (R07618, EC 1.8.1.4). Catalysed by dihydrolipoyl dehydrogenase: MA3_02260, MA3_03940.
  Propanoate <=> Propanoyl phosphate. ATP + Propanoate <=> ADP + Propanoyl phosphate (R01353, EC 2.7.2.1). Catalysed by acetate kinase: MA3_00535.
  Succinate <=> Succinyl-CoA. ATP + Succinate + CoA <=> ADP + Orthophosphate + Succinyl-CoA (R00405, EC 6.2.1.5). Catalysed by succinyl-CoA synthetase alpha subunit: MA3_02125; succinyl-CoA synthetase beta subunit: sucC (MA3_02130).

Compounds on the reference map, across all species
Acetyl-CoA; Oxaloacetate; Succinate; Thiamin diphosphate; Malonyl-CoA; Succinyl-CoA; beta-Alanine; Propanoyl-CoA; 2-Oxobutanoate; Glycerone phosphate; Propanoate; (S)-Lactate; 3-Oxopropanoate; (S)-Lactaldehyde; Propanal; Acrylic acid; Methylglyoxal; Propane-1,2-diol; (S)-Methylmalonyl-CoA; Propynoate; Lactoyl-CoA; Propenoyl-CoA; 3-Hydroxypropanoate; (R)-Methylmalonyl-CoA; Methylmalonate; 2-Methylcitrate; beta-Alanyl-CoA; Propanoyl phosphate; (Z)-But-2-ene-1,2,3-tricarboxylate; (2S,3R)-3-Hydroxybutane-1,2,3-tricarboxylate; Hydroxyacetone; 3-Hydroxypropionyl-CoA; Propane-1-ol; Propionyladenylate; 2-Hydroxybutanoic acid; 3-Oxopropionyl-CoA; (S)-Methylmalonate semialdehyde; Enzyme N6-(lipoyl)lysine; Enzyme N6-(dihydrolipoyl)lysine; 2-(alpha-Hydroxypropyl)thiamine diphosphate; Enzyme N6-(S-propyldihydrolipoyl)lysine; 2-Methyl-trans-aconitate

Name of this pathway: Propanoate metabolism - Rickettsia prowazekii Dachau
KEGG pathway rpz00640
Class: Metabolism > Carbohydrate metabolism

Related pathways
  Glycolysis / Gluconeogenesis; Citrate cycle (TCA cycle); Glycine, serine and threonine metabolism; Cysteine and methionine metabolism; Valine, leucine and isoleucine degradation; Pyruvate metabolism; Pantothenate and CoA biosynthesis
